Fatty acid biosynthesis in Limnohabitans parvus II-B4

Class: Lipid metabolism. Proteins placed by automatic annotation (unreviewed entries).

Member: enoyl-[acyl-carrier-protein] reductase (NADH) (EC 1.3.1.9). Genes: B9Z37_12025 (A0A315E7N8)
  a 2,3-saturated acyl-[ACP] + NAD(+) = a (2E)-enoyl-[ACP] + NADH + H(+) [RHEA:10240]
Member: beta-ketoacyl-[acyl-carrier-protein] synthase III (EC 2.3.1.180). Genes: fabH (B9Z37_09615, A0A315FJM6)
  malonyl-[ACP] + acetyl-CoA + H(+) = 3-oxobutanoyl-[ACP] + CO2 + CoA [RHEA:12080]
Member: 3-oxoacyl-[acyl-carrier-protein] reductase (EC 1.1.1.100). Genes: fabG (B9Z37_09625, A0A315E8C9)
  a (3R)-hydroxyacyl-[ACP] + NADP(+) = a 3-oxoacyl-[ACP] + NADPH + H(+) [RHEA:17397]
Member: beta-ketoacyl-[acyl-carrier-protein] synthase I (EC 2.3.1.41); beta-ketoacyl-[acyl-carrier-protein] synthase II (EC 2.3.1.179). Genes: B9Z37_09635 (A0A315E7L6)
  a fatty acyl-[ACP] + malonyl-[ACP] + H(+) = a 3-oxoacyl-[ACP] + holo-[ACP] + CO2 [RHEA:22836]
  (9Z)-hexadecenoyl-[ACP] + malonyl-[ACP] + H(+) = 3-oxo-(11Z)-octadecenoyl-[ACP] + holo-[ACP] + CO2 [RHEA:55040]
Other members. Genes: acpP (B9Z37_09630, A0A315E5Z2), B9Z37_04850 (A0A315E993)
